Molybdopterin biosynthesis in Phenylobacterium deserti

Class: Cofactor biosynthesis. Proteins placed by automatic annotation (unreviewed entries).

Member: molybdopterin synthase (EC 2.8.1.12). Genes: DJ018_07060 (A0A328ATS6)
  2 [molybdopterin-synthase sulfur-carrier protein]-C-terminal-Gly-aminoethanethioate + cyclic pyranopterin phosphate + H2O = molybdopterin + 2 [molybdopterin-synthase sulfur-carrier protein]-C-terminal Gly-Gly + 2 H(+) [RHEA:26333]
Member: GTP 3',8-cyclase (EC 4.1.99.22). Genes: moaA (DJ018_07070, A0A328ASU3)
  GTP + AH2 + S-adenosyl-L-methionine = (8S)-3',8-cyclo-7,8-dihydroguanosine 5'-triphosphate + 5'-deoxyadenosine + L-methionine + A + H(+) [RHEA:49576]
Member: cyclic pyranopterin monophosphate synthase (EC 4.6.1.17). Genes: moaC (DJ018_07050, A0A328ARK1)
  (8S)-3',8-cyclo-7,8-dihydroguanosine 5'-triphosphate = cyclic pyranopterin phosphate + diphosphate [RHEA:49580]
Other members. Genes: moaB (DJ018_07055, A0A328AVT5)
